Signaling pathways regulating pluripotency of stem cells - Bison bison bison (American bison)
KEGG pathway bbis04550
Organism: Bison bison bison (American bison) (Eukaryotes > Animals > Mammals > Artiodactyla)
Derived from the reference map by orthology, which does not show that the pathway is active here.
Class: Cellular Processes > Cellular community - eukaryotes

[Interactions and regulation (reference wiring, genes placed by orthology)]
- LIF activates LIFR/IL6ST.
- LIFR/IL6ST activates JAK1/JAK2/JAK3, GRB2 and PIK3CD group (PIK3CD, PIK3CA, PIK3CB, PIK3R3, PIK3R1, 104992716 [PIK3R1_2_3]).
- PIK3CD group indirectly activates AKT2 group (AKT2, 104986245 [AKT], 104989637 [AKT], 105003597 [AKT]).
- GRB2 indirectly activates MAP2K1/MAP2K2.
- MAP2K1/MAP2K2 activates MAPK3/104995620 [ERK] by phosphorylation.
- MAPK3/104995620 [ERK] inhibits TBX3.
- TBX3 induces expression of NANOG.
- NANOG induces expression of POU5F1/104991815 [POU5F].
- POU5F1/104991815 [POU5F] induces expression of SOX2.
- SOX2 induces expression of NANOG.
- JAK1/JAK2/JAK3 activates STAT3.
- STAT3 induces expression of KLF4 and MYC.
- KLF4 induces expression of SOX2.
- INHBA group (INHBA, INHBB, INHBC, INHBE) activates ACVR1B group (ACVR1B, ACVR2A, ACVR2B, 104988651 [ACVR1C]).
- ACVR1B group activates SMAD2/SMAD3.
- NODAL activates ACVR1B group.
- BMP4 activates BMPR1A group (BMPR1A, BMPR1B, ACVR1, BMPR2).
- BMPR1A group activates SMAD1/SMAD5/SMAD9.
- BMPR1A group indirectly inhibits MAPK3/104995620 [ERK] and MAPK12 group (MAPK12, MAPK11, MAPK14, MAPK13).
- SMAD1/SMAD5/SMAD9 induces expression of ID2/ID3.
- SMAD1/SMAD5/SMAD9 binds SMAD4.
- WNT1 group (WNT1, WNT2B, WNT2, WNT3, WNT3A, WNT4, WNT5B, WNT5A, WNT6, WNT7A, WNT8A, WNT8B, WNT9B, WNT9A, WNT10B, WNT10A, WNT11, WNT16) activates FZD2 group (FZD2, FZD3, FZD4, FZD8, FZD5, FZD6, FZD1, FZD7, FZD10, FZD9).
- FZD2 group activates DVL2/DVL1/DVL3.
- DVL2/DVL1/DVL3 inhibits GSK3B.
- GSK3B inhibits CTNNB1 by phosphorylation.
- CTNNB1 inhibits TCF3.
- TCF3 represses expression of ESRRB.
- The complex of APC2/APC + AXIN1/AXIN2 + CTNNB1 activates TCF7.
- SMAD2/SMAD3 binds SMAD4.
- FGF2 activates FGFR1 group (FGFR1, FGFR2, FGFR3, FGFR4).
- FGFR1 group activates HRAS/KRAS/NRAS and PIK3CD group.
- HRAS/KRAS/NRAS activates RAF1.
- RAF1 activates MAP2K1/MAP2K2 by phosphorylation.
- IGF1 activates IGF1R.
- IGF1R activates PIK3CD group.
- WNT1 group activates FZD2 group.
- GSK3B inhibits MYC by phosphorylation.

[Genes]
- WNT2B (104981617): protein Wnt-2b isoform X1 [K00182]
- WNT2 (104981944): protein Wnt-2 [K00182]
- WNT3 (104982954): proto-oncogene Wnt-3 [K00312]
- WNT3A (104993835): protein Wnt-3a [K00312]
- WNT4 (104981089): protein Wnt-4 isoform X1 [K00408]
- WNT5B (104992247): protein Wnt-5b [K00444]
- WNT5A (104997262): protein Wnt-5a [K00444]
- WNT6 (105003779): protein Wnt-6 [K00445]
- WNT7A (105004797): protein Wnt-7a [K00572]
- WNT8A (104991829): protein Wnt-8a [K00714]
- WNT8B (105002712): protein Wnt-8b [K00714]
- PIK3CD (104996058): phosphatidylinositol 4,5-bisphosphate 3-kinase catalytic subunit delta isoform [K00922; EC 2.7.1.153]
- PIK3CA (104999978): phosphatidylinositol 4,5-bisphosphate 3-kinase catalytic subunit alpha isoform [K00922; EC 2.7.1.153]
- PIK3CB (105001799): phosphatidylinositol 4,5-bisphosphate 3-kinase catalytic subunit beta isoform [K00922; EC 2.7.1.153]
- WNT9B (104983013): protein Wnt-9b [K01064]
- WNT9A (104993886): protein Wnt-9a [K01064]
- WNT10B (105001684): protein Wnt-10b [K01357]
- WNT10A (105003780): protein Wnt-10a [K01357]
- WNT11 (104994092): protein Wnt-11 [K01384]
- WNT16 (104987233): protein Wnt-16 [K01558]
- APC2 (104991942): adenomatosis polyposis coli protein [K02085]
- APC (104994705): adenomatosis polyposis coli protein [K02085]
- CTNNB1 (104985336): catenin beta-1 [K02105]
- AXIN1 (104989351): axin 1 [K02157]
- FZD2 (104982980): frizzled-2 [K02235]
- FZD3 (104988831): frizzled-3 [K02329]
- DVL2 (104994043): segment polarity protein dishevelled [K02353]
- DVL1 (104996096): segment polarity protein dishevelled [K02353]
- DVL3 (105000041): segment polarity protein dishevelled [K02353]
- FZD4 (104998182): LOW QUALITY PROTEIN: frizzled-4 [K02354]
- FZD8 (105003099): frizzled-8 [K02375]
- FZD5 (105003847): frizzled-5 [K02375]
- FZD6 (105005477): frizzled-6 isoform X1 [K02376]
- FZD1 (104988483): LOW QUALITY PROTEIN: frizzled-1 [K02432]
- FZD7 (105003836): frizzled-7 [K02432]
- TCF7 (104991933): transcription factor 7 [K02620]
- 104992716: phosphoinositide-3-kinase regulatory subunit alpha/beta/delta [K02649]
- PIK3R3 (104994333): phosphatidylinositol 3-kinase regulatory subunit gamma isoform X1 [K02649]
- PIK3R1 (104998445): phosphatidylinositol 3-kinase regulatory subunit alpha isoform X1 [K02649]
- HRAS (105003692): GTPase HRas [K02833]
- FZD10 (104989558): LOW QUALITY PROTEIN: frizzled-10 [K02842]
- FZD9 (104998955): frizzled-9 [K02842]
- GSK3B (104992483): glycogen synthase kinase-3 beta isoform X1 [K03083; EC 2.7.11.26]
- WNT1 (105001685): proto-oncogene Wnt-1 [K03209]
- FGFR1 (104987781): fibroblast growth factor receptor 1 [K04362; EC 2.7.10.1]
- GRB2 (105000345): growth factor receptor-bound protein 2 isoform X1 [K04364]
- RAF1 (105004742): RAF proto-oncogene serine/threonine-protein kinase [K04366; EC 2.7.11.1]
- MAP2K1 (104984678): dual specificity mitogen-activated protein kinase kinase 1 isoform X1 [K04368; EC 2.7.12.2]
- MAP2K2 (104979900): dual specificity mitogen-activated protein kinase kinase 2 [K04369; EC 2.7.12.2]
- MAPK3 (104986748): mitogen-activated protein kinase 3 [K04371; EC 2.7.11.24]
- 104995620: mitogen-activated protein kinase 1 [K04371; EC 2.7.11.24]
- MYC (104991741): myc proto-oncogene protein [K04377]
- AXIN2 (105000280): axin 2 [K04385]
- MAPK12 (104981967): mitogen-activated protein kinase 12 [K04441; EC 2.7.11.24]
- MAPK11 (104981977): mitogen-activated protein kinase 11 [K04441; EC 2.7.11.24]
- MAPK14 (104994938): mitogen-activated protein kinase 14 isoform X1 [K04441; EC 2.7.11.24]
- MAPK13 (104994939): mitogen-activated protein kinase 13 [K04441; EC 2.7.11.24]
- JAK2 (105003509): tyrosine-protein kinase JAK2 [K04447; EC 2.7.10.2]
- 104986245: RAC-gamma serine/threonine-protein kinase-like [K04456; EC 2.7.11.1]
- 104989637: RAC-alpha serine/threonine-protein kinase-like [K04456; EC 2.7.11.1]
- AKT2 (104995356): RAC-beta serine/threonine-protein kinase [K04456; EC 2.7.11.1]
- 105003597: RAC-gamma serine/threonine-protein kinase [K04456; EC 2.7.11.1]
- SMAD2 (104989326): mothers against decapentaplegic homolog 2 [K04500]
- SMAD4 (104995794): mothers against decapentaplegic homolog 4 [K04501]
- BMP4 (104994225): bone morphogenetic protein 4 [K04662]
- NODAL (104997471): nodal homolog [K04666]
- INHBA (104980396): LOW QUALITY PROTEIN: inhibin beta A chain [K04667]
- 104997892: left-right determination factor [K04668]
- LEFTY2 (104997895): left-right determination factor [K04668]
- ACVR2A (104988599): activin receptor type-2A [K04670; EC 2.7.11.30]
- BMPR2 (105003668): bone morphogenetic protein receptor type-2 [K04671; EC 2.7.11.30]
- BMPR1A (104998982): bone morphogenetic protein receptor type-1A isoform X1 [K04673; EC 2.7.11.30]
- ACVR1 (105002415): activin receptor type-1 [K04675; EC 2.7.11.30]
- SMAD1 (104991258): mothers against decapentaplegic homolog 1 [K04676]
- STAT3 (104990441): signal transducer and activator of transcription 3 isoform X1 [K04692]
- LIFR (104998541): leukemia inhibitory factor receptor [K05058]
- IL6ST (104998380): interleukin-6 receptor subunit beta [K05060]
- IGF1R (104992840): LOW QUALITY PROTEIN: insulin-like growth factor 1 receptor [K05087; EC 2.7.10.1]
- FGFR2 (105002554): fibroblast growth factor receptor 2 isoform X1 [K05093; EC 2.7.10.1]
- FGFR3 (104983412): LOW QUALITY PROTEIN: fibroblast growth factor receptor 3 [K05094; EC 2.7.10.1]
- FGFR4 (104993343): fibroblast growth factor receptor 4 [K05095; EC 2.7.10.1]
- LIF (104980227): leukemia inhibitory factor [K05419]
- IGF1 (104998318): insulin-like growth factor I isoform X1 [K05459]
- KRAS (105000225): GTPase KRas isoform X1 [K07827]
- NRAS (104981582): GTPase NRas [K07828]
- ONECUT1 (104986316): one cut domain, family member 1 (hepatocyte nuclear factor 6) [K08026]
- PAX6 (104982442): paired box protein 6 [K08031]
- ESRRB (104991774): estrogen-related receptor beta [K08553]
- TCF3 (104991883): transcription factor E2-alpha [K09063]
- HAND1 (104980617): heart-and neural crest derivatives-expressed protein 1 [K09071]
- NEUROG1 (104991930): neurogenin 1 [K09081]
- HOXB1 (104990580): homeobox protein HoxA/B/D1 [K09301]
- HOXA1 (104999806): homeobox protein HoxA/B/D1 [K09301]
- HOXD1 (105002956): homeobox protein HoxA/B/D1 [K09301]
- OTX1 (105005334): homeobox protein OTX1 [K09326]
- HESX1 (104997101): homeobox protein expressed in ES cells 1 [K09354]
- POU5F1 (104983476): POU domain transcription factor, class 5 [K09367]
- 104991815: POU domain transcription factor, class 5 [K09367]
- ISL1 (105001079): insulin gene enhancer protein ISL-1 [K09370]
- ZFHX3 (104996745): zinc finger homeobox protein 3 [K09378]
- NANOG (104995482): homeobox protein NANOG isoform X1 [K10164]
- TBX3 (104980189): T-box protein 3 [K10177]
- RIF1 (104988618): telomere-associated protein RIF1 [K11138]
- JAK1 (104988726): tyrosine-protein kinase JAK1 [K11217; EC 2.7.10.2]
- JAK3 (104992684): tyrosine-protein kinase JAK3 [K11218; EC 2.7.10.2]
- KAT6A (104993263): histone acetyltransferase KAT6A [K11305; EC 2.3.1.48]
- SETDB1 (104987649): histone-lysine N-methyltransferase SETDB1 isoform X1 [K11421; EC 2.1.1.366]
- BMI1 (105003004): polycomb group RING finger protein 4 [K11459]
- PCGF2 (104990558): polycomb group RING finger protein 2 [K11460]
- PCGF6 (105002659): polycomb group RING finger protein 6 [K11470]
- JARID2 (104995089): protein Jumonji [K11478]
- PCGF1 (104980883): polycomb group RING finger protein 1 [K11487]
- PCGF3 (104996094): polycomb group RING finger protein 3 [K11488]
- PCGF5 (104990211): polycomb group RING finger protein 5 [K11489]
- ACVR1B (105001535): activin receptor type-1B [K13567; EC 2.7.11.30]
- 104988651: activin receptor type-1C [K13568; EC 2.7.11.30]
- BMPR1B (104994679): bone morphogenetic protein receptor type-1B isoform X1 [K13578; EC 2.7.11.30]
- ACVR2B (104985363): activin receptor type-2B [K13596; EC 2.7.11.30]
- 104994685: SWI/SNF-related matrix-associated actin-dependent regulator of chromatin subfamily A containing DEAD/H box 1 [K14439; EC 5.6.2.-]
- MEIS1 (105005354): homeobox protein Meis1 [K15613]
- SMAD5 (104991839): mothers against decapentaplegic homolog 5 [K16790]
- SMAD9 (104985449): mothers against decapentaplegic homolog 9 [K16791]
- SOX2 (105000036): transcription factor SOX2 (SOX group B) [K16796]
- ID2 (104997340): DNA-binding protein inhibitor ID2 [K17693]
- ID3 (104981107): DNA-binding protein inhibitor ID3 [K17694]
- KLF4 (104991219): krueppel-like factor 4 [K17846]
- MYF5 (104982598): myogenic factor 5 [K18484]
- DLX5 (104988425): homeobox protein DLX5 [K18489]
- LHX5 (104980191): LIM homeobox protein 5 [K18493]
- FGF2 (105003247): fibroblast growth factor 2 [K18497]
- SKIL (104985189): Ski-like protein [K18499]
- INHBB (105003819): inhibin beta B chain [K22687]
- INHBC (104988117): inhibin beta C chain [K22688]
- INHBE (104988118): LOW QUALITY PROTEIN: inhibin beta E chain [K22689]
- SMAD3 (104984671): mothers against decapentaplegic homolog 3 isoform X1 [K23605]
